MapMan bin: Multi-process regulation > circadian clock system > evening element regulation > Evening Complex (EC)
Species: Marchantia polymorpha
Database: MapMan bin assignment (PLAZA 5.0)
Identifier: 27.1.6.3
Parent bin: Multi-process regulation > circadian clock system > evening element regulation
Child terms with annotated genes: Multi-process regulation > circadian clock system > evening element regulation > Evening Complex (EC) > component LUX (1); Multi-process regulation > circadian clock system > evening element regulation > Evening Complex (EC) > component ELF3 (1); Multi-process regulation > circadian clock system > evening element regulation > Evening Complex (EC) > component ELF4 (1)

Multi-process regulation > circadian clock system > evening element regulation > Evening Complex (EC) > component LUX (1):
- Mapoly0101s0068

Multi-process regulation > circadian clock system > evening element regulation > Evening Complex (EC) > component ELF3 (1):
Mapoly0014s0139

Multi-process regulation > circadian clock system > evening element regulation > Evening Complex (EC) > component ELF4 (1):
- Mapoly0033s0009
